Purine synthesis in Fusobacterium nucleatum subsp vincentii 3 1 36A2
Subsystem of AGORA2 Fusobacterium nucleatum subsp vincentii 3 1 36A2, a genome-scale metabolic model of Fusobacterium nucleatum subsp vincentii 3 1 36A2, version 2.01. It holds 11 reactions and 9 genes.

- N6-(1,2-Dicarboxyethyl)-AMP <=> AMP + Fumarate in the cytosol. adenylsuccinate lyase (EC 4.3.2.2), encoded by 68766.4.peg.1527. Rhea 16856; KEGG R01083; MetaNetX MNXR95493.
- (S)-2-[5-Amino-1-(5-phospho-D-ribosyl)imidazole-4-carboxamido]succinate <=> 5-Amino-1-(5-Phospho-D-ribosyl)imidazole-4-carboxamide + Fumarate in the cytosol. adenylosuccinate lyase (EC 4.3.2.2), encoded by 68766.4.peg.1527. MetaNetX MNXR95494.
- 10-Formyltetrahydrofolate + 5-Amino-1-(5-Phospho-D-ribosyl)imidazole-4-carboxamide <=> 5-Formamido-1-(5-phospho-D-ribosyl)imidazole-4-carboxamide + 5,6,7,8-Tetrahydrofolate in the cytosol. Phosphoribosylaminoimidazolecarboxamide Formyltransferase (EC 2.1.2.3), encoded by 469604.7.452_12.peg. Rhea 22195; KEGG R04560; MetaNetX MNXR95639.
- Water + IMP <=> 5-Formamido-1-(5-phospho-D-ribosyl)imidazole-4-carboxamide in the cytosol. IMP Cyclohydrolase (EC 2.1.2.3, 3.5.4.10), encoded by 469604.7.452_12.peg. Rhea 18448; KEGG R01127; MetaNetX MNXR100783.
- L-glutamine + Water + 5-Phospho-alpha-D-ribose 1-diphosphate => L-glutamate + Diphosphate + 5-Phospho-beta-D-ribosylamine in the cytosol. Glutamine Phosphoribosyldiphosphate Amidotransferase (EC 2.4.2.14), encoded by 469604.7.456.peg. Rhea 14908; KEGG R01072; MetaNetX MNXR100287.
- ATP + Glycine + 5-Phospho-beta-D-ribosylamine => ADP + N1-(5-Phospho-D-ribosyl)glycinamide + proton + hydrogenphosphate in the cytosol. phosphoribosylglycinamide synthetase (EC 6.3.4.13), encoded by 469604.7.451.peg or 469604.7.459_5_6.peg. MetaNetX MNXR69784.
- 10-Formyltetrahydrofolate + N1-(5-Phospho-D-ribosyl)glycinamide => N2-Formyl-N1-(5-phospho-D-ribosyl)glycinamide + proton + 5,6,7,8-Tetrahydrofolate in the cytosol. phosphoribosylglycinamide formyltransferase, irreversible (EC 2.1.2.2), encoded by 469604.7.454_3.peg. MetaNetX MNXR2551.
- ATP + N2-Formyl-N1-(5-phospho-D-ribosyl)glycinamide + L-glutamine + Water => ADP + 2-(Formamido)-N1-(5-phospho-D-ribosyl)acetamidine + L-glutamate + proton + hydrogenphosphate in the cytosol. Phosphoribosylformylglycinamidine Synthase (EC 6.3.5.3), encoded by 469604.7.459_5_6.peg or 469604.7.459_5_6.peg. MetaNetX MNXR103165.
- ATP + 2-(Formamido)-N1-(5-phospho-D-ribosyl)acetamidine => ADP + 5-amino-1-(5-phospho-D-ribosyl)imidazole + 2 proton + hydrogenphosphate in the cytosol. phosphoribosylaminoimidazole synthase (EC 6.3.3.1), encoded by 469604.7.455_8.peg. MetaNetX MNXR103157.
- 5-amino-1-(5-phospho-D-ribosyl)imidazole + ATP + Bicarbonate => 5-amino-1-(5-phospho-D-ribosyl)imidazole-4-carboxylate + ADP + proton + hydrogenphosphate in the cytosol. Phosphoribosylaminoimidazole carboxylase (EC 4.1.1.21), encoded by 469604.7.458_22.peg. MetaNetX MNXR79878.
- 5-amino-1-(5-phospho-D-ribosyl)imidazole-4-carboxylate + L-aspartate + ATP => (S)-2-[5-Amino-1-(5-phospho-D-ribosyl)imidazole-4-carboxamido]succinate + ADP + proton + hydrogenphosphate in the cytosol. phosphoribosylaminoimidazolesuccinocarboxamide synthase (EC 6.3.2.6), encoded by 469604.7.457_10.peg. MetaNetX MNXR103158.

Genes: 68766.4.peg.1527, 469604.7.452_12.peg, 469604.7.458_22.peg, 469604.7.454_3.peg, 469604.7.456.peg, 469604.7.451.peg, 469604.7.459_5_6.peg, 469604.7.455_8.peg, 469604.7.457_10.peg